One subsystem of EMBL GEMs Pelagirhabdus alkalitolerans S5, a genome-scale metabolic model of Pelagirhabdus alkalitolerans S5: 6 reactions and 3 genes.
The model file names no subsystems; reactions are grouped by the subsystem or pathway that their identifiers have in BiGG, VMH, KEGG or MetaCyc, so a group may be only a fragment of its pathway.

1. 6-phospho-beta-galactosidase
   H2O + Lactose-6-phosphate → D-Glucose + D-Galactose 6-phosphate  (cytosol)
   Genes: WP_090792469.1

2. Galactose-6-phosphate isomerase
   D-Galactose 6-phosphate ⇌ D-Tagatose 6-phosphate  (cytosol)

3. Galactose 1 phosphate uridylyltransferase, EC 2.7.7.64
   Alpha-D-Galactose 1-phosphate + H+ + UTP ⇌ Diphosphate + UDPgalactose  (cytosol)
   Genes: WP_090791899.1

4. Raffinose galactohydrolase, EC 3.2.1.22
   H2O + Raffinose → D-Galactose + Sucrose  (cytosol)
   Genes: WP_090796140.1

5. Beta-glucuronidase (tryptophanyl)
   H2O + Tryptophanyl-beta-D-glucuronide → D-Glucuronate + H+ + L-Tryptophan  (cytosol)

6. Glucuronosyltransferase (tryptophanyl)
   L-Tryptophan + UDP-D-glucuronate ⇌ UDP + Tryptophanyl-beta-D-glucuronide  (cytosol)

Subsystem: Galactose metabolism